Pathway: Phenylalanine, tyrosine and tryptophan biosynthesis - Streptococcus alactolyticus
KEGG pathway sacy00400
Organism: Streptococcus alactolyticus (Prokaryotes > Bacteria > Bacilli > Streptococcus)
Derived from the reference map by orthology, which does not show that the pathway is active here.
Class: Metabolism > Amino acid metabolism

## Shikimate pathway, phosphoenolpyruvate + erythrose-4P => chorismate (module M00022, partly present)
1. Phosphoenolpyruvate + D-Erythrose 4-phosphate => 2-Dehydro-3-deoxy-D-arabino-heptonate 7-phosphate. Phosphoenolpyruvate + D-Erythrose 4-phosphate + H2O <=> 2-Dehydro-3-deoxy-D-arabino-heptonate 7-phosphate + Orthophosphate (R01826, EC 2.5.1.54). Catalysed by 3-deoxy-7-phosphoheptulonate synthase: O6R09_07760, O6R09_07765.
2. 2-Dehydro-3-deoxy-D-arabino-heptonate 7-phosphate => 3-Dehydroquinate. 2-Dehydro-3-deoxy-D-arabino-heptonate 7-phosphate <=> 3-Dehydroquinate + Orthophosphate (R03083, EC 4.2.3.4). Catalysed by 3-dehydroquinate synthase: aroB (O6R09_05815).
3. 3-Dehydroquinate <=> 3-Dehydroshikimate. 3-Dehydroquinate <=> 3-Dehydroshikimate + H2O (R03084, EC 4.2.1.10). Catalysed by 3-dehydroquinate dehydratase I: aroD (O6R09_05825).
4. 3-Dehydroshikimate <=> Shikimate. Reaction R02413. No gene is listed for this step.
5. Shikimate => Shikimate 3-phosphate. ATP + Shikimate <=> ADP + Shikimate 3-phosphate (R02412, EC 2.7.1.71). Catalysed by shikimate kinase: O6R09_03220.
6. Shikimate 3-phosphate <=> 5-O-(1-Carboxyvinyl)-3-phosphoshikimate. Phosphoenolpyruvate + Shikimate 3-phosphate <=> Orthophosphate + 5-O-(1-Carboxyvinyl)-3-phosphoshikimate (R03460, EC 2.5.1.19). Catalysed by 3-phosphoshikimate 1-carboxyvinyltransferase: aroA (O6R09_03215).
7. 5-O-(1-Carboxyvinyl)-3-phosphoshikimate => Chorismate. 5-O-(1-Carboxyvinyl)-3-phosphoshikimate <=> Chorismate + Orthophosphate (R01714, EC 4.2.3.5). Catalysed by chorismate synthase: aroC (O6R09_05810).

## Phenylalanine biosynthesis, chorismate => phenylpyruvate => phenylalanine (module M00024, partly present)
1. Chorismate <=> Prephenate (R01715, EC 5.4.99.5). Catalysed by chorismate mutase: O6R09_06270.
2. Prephenate => Phenylpyruvate. Prephenate <=> Phenylpyruvate + H2O + CO2 (R01373, EC 4.2.1.51). Catalysed by prephenate dehydratase: pheA (O6R09_03225).
3. Phenylpyruvate <=> L-Phenylalanine. L-Phenylalanine + 2-Oxoglutarate <=> Phenylpyruvate + L-Glutamate (R00694, EC 2.6.1.9). Catalysed by histidinol-phosphate aminotransferase: hisC (O6R09_06235).

## Tyrosine biosynthesis, chorismate => HPP => tyrosine (module M00025, partly present)
1. Chorismate <=> Prephenate. Reaction R01715 (O6R09_06270), as in step 1 of module M00024.
2. Prephenate <=> 3-(4-Hydroxyphenyl)pyruvate. Prephenate + NAD+ <=> 3-(4-Hydroxyphenyl)pyruvate + CO2 + NADH + H+ (R01728, EC 1.3.1.12). Catalysed by prephenate dehydrogenase: O6R09_05805.
3. 3-(4-Hydroxyphenyl)pyruvate <=> L-Tyrosine. L-Tyrosine + 2-Oxoglutarate <=> 3-(4-Hydroxyphenyl)pyruvate + L-Glutamate (R00734, EC 2.6.1.9). Catalysed by histidinol-phosphate aminotransferase: hisC.

## Further reactions
  Chorismate => Anthranilate. Chorismate + Ammonia <=> Anthranilate + Pyruvate + H2O (R00985, EC 4.1.3.27). Catalysed by anthranilate synthase component I: trpE (O6R09_02415); anthranilate synthase component II: O6R09_02420.
  Chorismate => Anthranilate. Chorismate + L-Glutamine <=> Anthranilate + Pyruvate + L-Glutamate (R00986, EC 4.1.3.27). Catalysed by anthranilate synthase component I: trpE; anthranilate synthase component II: O6R09_02420.
  N-(5-Phospho-D-ribosyl)anthranilate <=> 1-(2-Carboxyphenylamino)-1-deoxy-D-ribulose 5-phosphate (R03509, EC 5.3.1.24). Catalysed by phosphoribosylanthranilate isomerase: O6R09_02435.
  1-(2-Carboxyphenylamino)-1-deoxy-D-ribulose 5-phosphate <=> Indoleglycerol phosphate. 1-(2-Carboxyphenylamino)-1-deoxy-D-ribulose 5-phosphate <=> Indoleglycerol phosphate + CO2 + H2O (R03508, EC 4.1.1.48). Catalysed by indole-3-glycerol phosphate synthase: trpC (O6R09_02430).
  Indoleglycerol phosphate <=> L-Tryptophan. L-Serine + Indoleglycerol phosphate <=> L-Tryptophan + D-Glyceraldehyde 3-phosphate + H2O (R02722, EC 4.2.1.20). Catalysed by tryptophan synthase beta chain: trpB (O6R09_02440).
  L-Arogenate => L-Phenylalanine. L-Arogenate <=> L-Phenylalanine + H2O + CO2 (R00691, EC 4.2.1.51). Catalysed by prephenate dehydratase: pheA.
  Indoleglycerol phosphate <=> Indole. Indoleglycerol phosphate <=> Indole + D-Glyceraldehyde 3-phosphate (R02340, EC 4.2.1.20). Catalysed by tryptophan synthase beta chain: trpB.
  Indole => L-Tryptophan. L-Serine + Indole <=> L-Tryptophan + H2O (R00674, EC 4.2.1.20). Catalysed by tryptophan synthase beta chain: trpB.
